Organism: Lutibacter oceani. Proteins placed by automatic annotation (unreviewed entries).

Sub-pathway: dUMP from dCTP (dUTP route)
Step 2 of 2: dUTP diphosphatase (EC 3.6.1.23). Genes: dut (BX611_0941, A0A3D9RUW6)
  dUTP + H2O = dUMP + diphosphate + H(+) [RHEA:10248]

Pathway: dUMP biosynthesis (pyrimidine metabolism) in Lutibacter oceani.
